Starch and sucrose metabolism - Desulfofundulus kuznetsovii
KEGG pathway dku00500
Organism: Desulfofundulus kuznetsovii (Prokaryotes > Bacteria > Clostridia > Desulfofundulus)
Genes are placed on KEGG's reference pathway by orthology. The organism may not use every step.
Class: Metabolism > Carbohydrate metabolism

Trehalose biosynthesis, D-glucose-1P => trehalose (module M00565, partly present)
1. D-Glucose 1-phosphate => ADP-glucose. Reaction R00948. No gene is listed for this step.
2. ADP-glucose => Amylose. ADP-glucose + Amylose <=> ADP + Amylose (R02421, EC 2.4.1.21). Catalysed by starch synthase: Desku_1222.
3. Amylose <=> Starch (R02110, EC 2.4.1.18). Catalysed by 1,4-alpha-glucan branching enzyme: Desku_1141, Desku_1668.
4. Starch => Maltodextrin. Reaction R11261. No gene is listed for this step.
5. Maltodextrin <=> 1-alpha-D-[(1->4)-alpha-D-Glucosyl](n-1)-alpha-D-glucopyranoside (R01824, EC 5.4.99.15). Catalysed by (1->4)-alpha-D-glucan 1-alpha-D-glucosylmutase: Desku_2854.
6. 1-alpha-D-[(1->4)-alpha-D-Glucosyl](n-1)-alpha-D-glucopyranoside => alpha,alpha-Trehalose. 1-alpha-D-[(1->4)-alpha-D-Glucosyl](n-1)-alpha-D-glucopyranoside + H2O <=> alpha,alpha-Trehalose + Maltodextrin (R11256, EC 3.2.1.141). Catalysed by maltooligosyltrehalose trehalohydrolase: Desku_2852.

Further reactions
- D-Glucose 1-phosphate => UDP-glucose. UTP + D-Glucose 1-phosphate <=> Diphosphate + UDP-glucose (R00289, EC 2.7.7.9). Catalysed by UTP--glucose-1-phosphate uridylyltransferase: Desku_3368.
- Starch => D-Glucose 1-phosphate. Starch + Orthophosphate <=> Amylose + D-Glucose 1-phosphate (R02111, EC 2.4.1.1). Catalysed by glycogen phosphorylase: Desku_2802.
- D-Glucose => D-Glucose 6-phosphate. ATP + D-Glucose <=> ADP + D-Glucose 6-phosphate (R00299, EC 2.7.1.2). Catalysed by glucokinase: Desku_3303.
- D-Glucose + ADP-glucose => alpha,alpha-Trehalose. ADP-glucose + D-Glucose <=> alpha,alpha-Trehalose + ADP (R08946, EC 2.4.1.245). Catalysed by trehalose synthase: Desku_2761.
- D-Glucose + UDP-glucose => alpha,alpha-Trehalose. UDP-glucose + D-Glucose <=> alpha,alpha-Trehalose + UDP (R11306, EC 2.4.1.245). Catalysed by trehalose synthase: Desku_2761.
- D-Glucose 6-phosphate <=> D-Fructose 6-phosphate (R00771, EC 5.3.1.9). Catalysed by glucose/mannose-6-phosphate isomerase: Desku_3301.
- UDP-glucose + D-Glucose 6-phosphate => alpha,alpha'-Trehalose 6-phosphate. UDP-glucose + alpha-D-Glucose 6-phosphate <=> UDP + alpha,alpha'-Trehalose 6-phosphate (R02737, EC 2.4.1.15). Catalysed by trehalose 6-phosphate synthase/phosphatase: Desku_1259.
- alpha,alpha'-Trehalose 6-phosphate => alpha,alpha-Trehalose. alpha,alpha'-Trehalose 6-phosphate + H2O <=> alpha,alpha-Trehalose + Orthophosphate (R02778, EC 3.1.3.12). Catalysed by trehalose 6-phosphate phosphatase: Desku_1258; trehalose 6-phosphate synthase/phosphatase: Desku_1259.
- Starch => D-Glucose. Starch + H2O <=> D-Glucose + Starch (R01790, EC 3.2.1.3). Catalysed by glucoamylase: Desku_0994.
- Dextrin => D-Glucose. Dextrin + H2O <=> D-Glucose + Dextrin (R01791, EC 3.2.1.3). Catalysed by glucoamylase: Desku_0994.
